A KEGG organism pathway
Organism: Hippea maritima (Prokaryotes > Bacteria > Campylobacterota > Hippea)
The steps and any description are KEGG's general ones. This genome's genes are matched to them by orthology.

Reaction sequence 1:
1) Acetyl-[acyl-carrier protein] + Malonyl-[acyl-carrier protein] => Acetoacetyl-[acp]. Acetyl-[acyl-carrier protein] + Malonyl-[acyl-carrier protein] <=> Acetoacetyl-[acp] + CO2 + Acyl-carrier protein (R04355, EC 2.3.1.179). Catalysed by 3-oxoacyl-[acyl-carrier-protein] synthase II: Hipma_1210.
2) Acetoacetyl-[acp] <=> (3R)-3-Hydroxybutanoyl-[acyl-carrier protein]. (3R)-3-Hydroxybutanoyl-[acyl-carrier protein] + NADP+ <=> Acetoacetyl-[acp] + NADPH + H+ (R04533, EC 1.1.1.100). Catalysed by 3-oxoacyl-[acyl-carrier protein] reductase: Hipma_1646, Hipma_1212.
3) (3R)-3-Hydroxybutanoyl-[acyl-carrier protein] <=> But-2-enoyl-[acyl-carrier protein]. (3R)-3-Hydroxybutanoyl-[acyl-carrier protein] <=> But-2-enoyl-[acyl-carrier protein] + H2O (R04428, EC 4.2.1.59). Catalysed by 3-hydroxyacyl-[acyl-carrier-protein] dehydratase: Hipma_1294.
4) But-2-enoyl-[acyl-carrier protein] <=> Butyryl-[acp]. Butyryl-[acp] + NAD+ <=> But-2-enoyl-[acyl-carrier protein] + NADH + H+ (R04429, EC 1.3.1.9). Catalysed by enoyl-[acyl-carrier protein] reductase II: Hipma_1214.
5) Butyryl-[acp] + Malonyl-[acyl-carrier protein] => 3-Oxohexanoyl-[acp]. Butyryl-[acp] + Malonyl-[acyl-carrier protein] <=> 3-Oxohexanoyl-[acp] + CO2 + Acyl-carrier protein (R04952, EC 2.3.1.179). Catalysed by 3-oxoacyl-[acyl-carrier-protein] synthase II: Hipma_1210.
6) 3-Oxohexanoyl-[acp] <=> (3R)-3-Hydroxyhexanoyl-[acyl-carrier protein]. (3R)-3-Hydroxyhexanoyl-[acyl-carrier protein] + NADP+ <=> 3-Oxohexanoyl-[acp] + NADPH + H+ (R04953, EC 1.1.1.100). Catalysed by 3-oxoacyl-[acyl-carrier protein] reductase: Hipma_1646, Hipma_1212.
7) (3R)-3-Hydroxyhexanoyl-[acyl-carrier protein] <=> trans-Hex-2-enoyl-[acp]. (3R)-3-Hydroxyhexanoyl-[acyl-carrier protein] <=> trans-Hex-2-enoyl-[acp] + H2O (R04954, EC 4.2.1.59). Catalysed by 3-hydroxyacyl-[acyl-carrier-protein] dehydratase: Hipma_1294.
8) trans-Hex-2-enoyl-[acp] <=> Hexanoyl-[acp]. Hexanoyl-[acp] + NAD+ <=> trans-Hex-2-enoyl-[acp] + NADH + H+ (R04955, EC 1.3.1.9). Catalysed by enoyl-[acyl-carrier protein] reductase II: Hipma_1214.
9) Hexanoyl-[acp] + Malonyl-[acyl-carrier protein] => 3-Oxooctanoyl-[acp]. Hexanoyl-[acp] + Malonyl-[acyl-carrier protein] <=> 3-Oxooctanoyl-[acp] + CO2 + Acyl-carrier protein (R04957, EC 2.3.1.179). Catalysed by 3-oxoacyl-[acyl-carrier-protein] synthase II: Hipma_1210.
10) 3-Oxooctanoyl-[acp] <=> (3R)-3-Hydroxyoctanoyl-[acyl-carrier protein]. (3R)-3-Hydroxyoctanoyl-[acyl-carrier protein] + NADP+ <=> 3-Oxooctanoyl-[acp] + NADPH + H+ (R04536, EC 1.1.1.100). Catalysed by 3-oxoacyl-[acyl-carrier protein] reductase: Hipma_1646, Hipma_1212.
11) (3R)-3-Hydroxyoctanoyl-[acyl-carrier protein] <=> trans-Oct-2-enoyl-[acp]. (3R)-3-Hydroxyoctanoyl-[acyl-carrier protein] <=> trans-Oct-2-enoyl-[acp] + H2O (R04537, EC 4.2.1.59). Catalysed by 3-hydroxyacyl-[acyl-carrier-protein] dehydratase: Hipma_1294.
12) trans-Oct-2-enoyl-[acp] <=> Octanoyl-[acp]. Octanoyl-[acp] + NAD+ <=> trans-Oct-2-enoyl-[acp] + NADH + H+ (R04958, EC 1.3.1.9). Catalysed by enoyl-[acyl-carrier protein] reductase II: Hipma_1214.
13) Octanoyl-[acp] + Malonyl-[acyl-carrier protein] => 3-Oxodecanoyl-[acp]. Octanoyl-[acp] + Malonyl-[acyl-carrier protein] <=> 3-Oxodecanoyl-[acp] + CO2 + Acyl-carrier protein (R04960, EC 2.3.1.179). Catalysed by 3-oxoacyl-[acyl-carrier-protein] synthase II: Hipma_1210.
14) 3-Oxodecanoyl-[acp] <=> (3R)-3-Hydroxydecanoyl-[acyl-carrier protein]. (3R)-3-Hydroxydecanoyl-[acyl-carrier protein] + NADP+ <=> 3-Oxodecanoyl-[acp] + NADPH (R04534, EC 1.1.1.100). Catalysed by 3-oxoacyl-[acyl-carrier protein] reductase: Hipma_1646, Hipma_1212.
15) (3R)-3-Hydroxydecanoyl-[acyl-carrier protein] <=> trans-Dec-2-enoyl-[acp]. (3R)-3-Hydroxydecanoyl-[acyl-carrier protein] <=> trans-Dec-2-enoyl-[acp] + H2O (R04535, EC 4.2.1.59). Catalysed by 3-hydroxyacyl-[acyl-carrier-protein] dehydratase: Hipma_1294.
16) trans-Dec-2-enoyl-[acp] <=> Decanoyl-[acp]. Decanoyl-[acp] + NAD+ <=> trans-Dec-2-enoyl-[acp] + NADH + H+ (R04961, EC 1.3.1.9). Catalysed by enoyl-[acyl-carrier protein] reductase II: Hipma_1214.
17) Decanoyl-[acp] + Malonyl-[acyl-carrier protein] => 3-Oxododecanoyl-[acp]. Decanoyl-[acp] + Malonyl-[acyl-carrier protein] <=> 3-Oxododecanoyl-[acp] + CO2 + Acyl-carrier protein (R04963, EC 2.3.1.179). Catalysed by 3-oxoacyl-[acyl-carrier-protein] synthase II: Hipma_1210.
18) 3-Oxododecanoyl-[acp] <=> (3R)-3-Hydroxydodecanoyl-[acyl-carrier protein]. (3R)-3-Hydroxydodecanoyl-[acyl-carrier protein] + NADP+ <=> 3-Oxododecanoyl-[acp] + NADPH + H+ (R04964, EC 1.1.1.100). Catalysed by 3-oxoacyl-[acyl-carrier protein] reductase: Hipma_1646, Hipma_1212.
19) (3R)-3-Hydroxydodecanoyl-[acyl-carrier protein] <=> trans-Dodec-2-enoyl-[acp]. (3R)-3-Hydroxydodecanoyl-[acyl-carrier protein] <=> trans-Dodec-2-enoyl-[acp] + H2O (R04965, EC 4.2.1.59). Catalysed by 3-hydroxyacyl-[acyl-carrier-protein] dehydratase: Hipma_1294.
20) trans-Dodec-2-enoyl-[acp] <=> Dodecanoyl-[acyl-carrier protein]. Dodecanoyl-[acyl-carrier protein] + NAD+ <=> trans-Dodec-2-enoyl-[acp] + NADH + H+ (R04724, EC 1.3.1.9). Catalysed by enoyl-[acyl-carrier protein] reductase II: Hipma_1214.
21) Dodecanoyl-[acyl-carrier protein] + Malonyl-[acyl-carrier protein] => 3-Oxotetradecanoyl-[acp]. Dodecanoyl-[acyl-carrier protein] + Malonyl-[acyl-carrier protein] <=> 3-Oxotetradecanoyl-[acp] + CO2 + Acyl-carrier protein (R04726, EC 2.3.1.179). Catalysed by 3-oxoacyl-[acyl-carrier-protein] synthase II: Hipma_1210.
22) 3-Oxotetradecanoyl-[acp] <=> (3R)-3-Hydroxytetradecanoyl-[acyl-carrier protein]. (3R)-3-Hydroxytetradecanoyl-[acyl-carrier protein] + NADP+ <=> 3-Oxotetradecanoyl-[acp] + NADPH + H+ (R04566, EC 1.1.1.100). Catalysed by 3-oxoacyl-[acyl-carrier protein] reductase: Hipma_1646, Hipma_1212.
23) (3R)-3-Hydroxytetradecanoyl-[acyl-carrier protein] <=> trans-Tetradec-2-enoyl-[acp]. (3R)-3-Hydroxytetradecanoyl-[acyl-carrier protein] <=> trans-Tetradec-2-enoyl-[acp] + H2O (R04568, EC 4.2.1.59). Catalysed by 3-hydroxyacyl-[acyl-carrier-protein] dehydratase: Hipma_1294.
24) trans-Tetradec-2-enoyl-[acp] <=> Tetradecanoyl-[acp]. Tetradecanoyl-[acp] + NAD+ <=> trans-Tetradec-2-enoyl-[acp] + NADH + H+ (R04966, EC 1.3.1.9). Catalysed by enoyl-[acyl-carrier protein] reductase II: Hipma_1214.
25) Tetradecanoyl-[acp] + Malonyl-[acyl-carrier protein] => 3-Oxohexadecanoyl-[acp]. Tetradecanoyl-[acp] + Malonyl-[acyl-carrier protein] <=> 3-Oxohexadecanoyl-[acp] + CO2 + Acyl-carrier protein (R04968, EC 2.3.1.179). Catalysed by 3-oxoacyl-[acyl-carrier-protein] synthase II: Hipma_1210.
26) 3-Oxohexadecanoyl-[acp] <=> (3R)-3-Hydroxypalmitoyl-[acyl-carrier protein]. (3R)-3-Hydroxypalmitoyl-[acyl-carrier protein] + NADP+ <=> 3-Oxohexadecanoyl-[acp] + NADPH + H+ (R04543, EC 1.1.1.100). Catalysed by 3-oxoacyl-[acyl-carrier protein] reductase: Hipma_1646, Hipma_1212.
27) (3R)-3-Hydroxypalmitoyl-[acyl-carrier protein] <=> trans-Hexadec-2-enoyl-[acp]. (3R)-3-Hydroxypalmitoyl-[acyl-carrier protein] <=> trans-Hexadec-2-enoyl-[acp] + H2O (R04544, EC 4.2.1.59). Catalysed by 3-hydroxyacyl-[acyl-carrier-protein] dehydratase: Hipma_1294.
28) trans-Hexadec-2-enoyl-[acp] <=> Hexadecanoyl-[acp]. Hexadecanoyl-[acp] + NAD+ <=> trans-Hexadec-2-enoyl-[acp] + NADH + H+ (R04969, EC 1.3.1.9). Catalysed by enoyl-[acyl-carrier protein] reductase II: Hipma_1214.

Reaction sequence 2 (genes listed for only part of it):
1) Acetyl-CoA <=> Malonyl-CoA. ATP + Acetyl-CoA + HCO3- <=> ADP + Orthophosphate + Malonyl-CoA (R00742, EC 6.4.1.2). Catalysed by acetyl-CoA carboxylase, biotin carboxylase subunit: Hipma_0822, Hipma_0703; acetyl-CoA carboxylase carboxyl transferase subunit alpha: Hipma_0031; acetyl-CoA carboxylase carboxyl transferase subunit beta: Hipma_0518; acetyl-CoA carboxylase biotin carboxyl carrier protein: Hipma_0704.
2) Malonyl-CoA => Malonyl-[acyl-carrier protein]. Malonyl-CoA + Acyl-carrier protein <=> CoA + Malonyl-[acyl-carrier protein] (R01626, EC 2.3.1.39). Catalysed by [acyl-carrier-protein] S-malonyltransferase: Hipma_1213.
3) From the substrate of step 1: Acetyl-CoA => Acetyl-[acyl-carrier protein]. Reaction R01624. No gene is listed for this step.
4) Acetyl-[acyl-carrier protein] + Malonyl-[acyl-carrier protein] => Acetoacetyl-[acp]. Reaction R04355 (Hipma_1210), as in step 1 of reaction sequence 1.
* Alternative to steps 3-4: Acetyl-CoA + Malonyl-[acyl-carrier protein] => Acetoacetyl-[acp]. Acetyl-CoA + Malonyl-[acyl-carrier protein] <=> Acetoacetyl-[acp] + CoA + CO2 (R10707, EC 2.3.1.180). Catalysed by 3-oxoacyl-[acyl-carrier-protein] synthase III: Hipma_1215.

Further reactions:
* Acyl-[acyl-carrier protein] + Malonyl-[acyl-carrier protein] => 3-Oxoacyl-[acyl-carrier protein]. Acyl-[acyl-carrier protein] + Malonyl-[acyl-carrier protein] <=> 3-Oxoacyl-[acyl-carrier protein] + CO2 + Acyl-carrier protein (R02768, EC 2.3.1.179). Catalysed by 3-oxoacyl-[acyl-carrier-protein] synthase II: Hipma_1210.
* 3-Oxoacyl-[acyl-carrier protein] <=> (3R)-3-Hydroxyacyl-[acyl-carrier protein]. (3R)-3-Hydroxyacyl-[acyl-carrier protein] + NADP+ <=> 3-Oxoacyl-[acyl-carrier protein] + NADPH + H+ (R02767, EC 1.1.1.100). Catalysed by 3-oxoacyl-[acyl-carrier protein] reductase: Hipma_1646, Hipma_1212.
* (3R)-3-Hydroxyacyl-[acyl-carrier protein] <=> trans-2,3-Dehydroacyl-[acyl-carrier protein]. (3R)-3-Hydroxyacyl-[acyl-carrier protein] <=> trans-2,3-Dehydroacyl-[acyl-carrier protein] + H2O (R10208, EC 4.2.1.59). Catalysed by 3-hydroxyacyl-[acyl-carrier-protein] dehydratase: Hipma_1294.
* trans-2,3-Dehydroacyl-[acyl-carrier protein] <=> Acyl-[acyl-carrier protein]. Acyl-[acyl-carrier protein] + NAD+ <=> trans-2,3-Dehydroacyl-[acyl-carrier protein] + NADH + H+ (R01403, EC 1.3.1.9). Catalysed by enoyl-[acyl-carrier protein] reductase II: Hipma_1214.
* Hexadecanoyl-[acp] + Malonyl-[acyl-carrier protein] => 3-Oxostearoyl-[acp]. Hexadecanoyl-[acp] + Malonyl-[acyl-carrier protein] <=> 3-Oxostearoyl-[acp] + Acyl-carrier protein + CO2 (R07762, EC 2.3.1.179). Catalysed by 3-oxoacyl-[acyl-carrier-protein] synthase II: Hipma_1210.
* 3-Oxostearoyl-[acp] <=> (3R)-3-Hydroxyoctadecanoyl-[acyl-carrier protein]. 3-Oxostearoyl-[acp] + NADPH + H+ <=> (3R)-3-Hydroxyoctadecanoyl-[acyl-carrier protein] + NADP+ (R07763, EC 1.1.1.100). Catalysed by 3-oxoacyl-[acyl-carrier protein] reductase: Hipma_1646, Hipma_1212.
* (3R)-3-Hydroxyoctadecanoyl-[acyl-carrier protein] <=> (2E)-Octadecenoyl-[acp]. (3R)-3-Hydroxyoctadecanoyl-[acyl-carrier protein] <=> (2E)-Octadecenoyl-[acp] + H2O (R07764, EC 2.3.1.-, 4.2.1.-). Catalysed by 3-hydroxyacyl-[acyl-carrier-protein] dehydratase: Hipma_1294.
* (2E)-Octadecenoyl-[acp] <=> Octadecanoyl-[acyl-carrier protein]. (2E)-Octadecenoyl-[acp] + NADH + H+ <=> Octadecanoyl-[acyl-carrier protein] + NAD+ (R07765, EC 1.3.1.9). Catalysed by enoyl-[acyl-carrier protein] reductase II: Hipma_1214.

Other genes on the map:
* Hipma_1211: Acyl carrier protein [K02078]

Name of this pathway: Fatty acid biosynthesis - Hippea maritima
KEGG pathway hmr00061
Class: Metabolism > Lipid metabolism

Modules complete in this genome:
* Fatty acid biosynthesis, initiation (M00082)
* Fatty acid biosynthesis, elongation (M00083)
